Organism: Epilithonimonas hispanica. Proteins placed by automatic annotation (unreviewed entries).

Sub-pathway: protoheme from protoporphyrin-IX
Step 1 of 1: protoporphyrin ferrochelatase (EC 4.98.1.1); coproporphyrin ferrochelatase (EC 4.99.1.9). Genes: hemH (DRF58_13180, A0A3D9CTJ1)
  heme b + 2 H(+) = protoporphyrin IX + Fe(2+) [RHEA:22584]
  Fe-coproporphyrin III + 2 H(+) = coproporphyrin III + Fe(2+) [RHEA:49572]

Pathway: protoheme biosynthesis (porphyrin-containing compound metabolism) in Epilithonimonas hispanica.
